L-arginine degradation via AST pathway in Alteraurantiacibacter aquimixticola

Class: Amino-acid degradation. Proteins placed by automatic annotation (unreviewed entries).

Sub-pathway: L-glutamate and succinate from L-arginine
Step 2 of 5: N-succinylarginine dihydrolase (EC 3.5.3.23). Genes: astB (E5222_03805, A0A4V4U8V9)
  N(2)-succinyl-L-arginine + 2 H2O + 2 H(+) = N(2)-succinyl-L-ornithine + 2 NH4(+) + CO2 [RHEA:19533]
